Protoheme biosynthesis in Longimycelium tulufanense

Class: Porphyrin-containing compound metabolism. Proteins placed by automatic annotation (unreviewed entries).

Member: coproporphyrinogen III oxidase (coproporphyrin-forming) (EC 1.3.3.15). Genes: hemY (GCM10012275_27960, A0A8J3CEF6)
  coproporphyrinogen III + 3 O2 = coproporphyrin III + 3 H2O2 [RHEA:43436]
Member: coproporphyrin ferrochelatase (EC 4.99.1.9). Genes: hemH (GCM10012275_49380, A0A8J3CIS6)
  Fe-coproporphyrin III + 2 H(+) = coproporphyrin III + Fe(2+) [RHEA:49572]
